Organism: Malus domestica
Source: MapMan bin assignment (PLAZA 5.0)

Genes assigned to this bin (4):
MD02G1194100, MD05G1309900, MD10G1288500, MD15G1304600

MapMan bin: Phytohormone action > signalling peptides > NCRP (non-cysteine-rich-peptide) category > IDL-peptide activity > IDA/IDL-peptide receptor (HAESA)
Identifier: 11.10.1.5.2
Parent bin: Phytohormone action > signalling peptides > NCRP (non-cysteine-rich-peptide) category > IDL-peptide activity
